Organism: Mus musculus (translated from human by orthology)
Evidence: text mining, prediction, high-throughput screens or automatic expansion of pathway diagrams; not curated as such by hand

Text-mined or predicted regulation:
- Transcription factors without a cited paper, each regulates transcription of [this gene product]: E2f1, Egr1, Ets1 [PAZAR, DoRothEA confidence D]

Target: 0610030E20Rik
Identifier: Q149G0
Protein name: UPF0561 protein C2orf68 homolog